One subsystem of 238.47 (emmamglass/ProbioticsAndWomensHealth), a genome-scale metabolic model of Elizabethkingia meningoseptica: 22 reactions and 30 genes.
The model file names no subsystems; reactions are grouped by the subsystem or pathway that their identifiers have in BiGG, VMH, KEGG or MetaCyc, so a group may be only a fragment of its pathway.
The model names genes by KEGG entries, such as emg:BBD33_06950. These are probably homologs, not this organism's own genes.

1. ATP:cobinamide Cobeta-adenosyltransferase, EC 2.5.1.17
   ATP + Cobinamide <-> Triphosphate + Adenosyl cobinamide  (cytosol)
   Genes: emg:BBD33_06950

2. ATP:cob(I)yrinic acid-a,c-diamide Cobeta-adenosyltransferase, EC 2.5.1.17
   Cob(I)yrinate diamide + ATP <-> Adenosyl cobyrinate diamide + Triphosphate  (cytosol)
   Genes: emg:BBD33_06950

3. Atp:Cob(I)Alamin Co-Beta-Adenosyltransferase, EC 2.5.1.17
   Cbl + ATP <-> Calomide + Triphosphate  (cytosol)
   Genes: emg:BBD33_06950

4. FCLT, EC 4.99.1.1
   Protoporphyrin + Fe2+ <-> Heme + 2 H+  (cytosol)
   Genes: emg:BBD33_01310 or cih:ATE47_12130

5. CobT, EC 2.4.2.21
   Nicotinate ribonucleotide + Dimethylbenzimidazole <-> alpha-Ribazole 5'-phosphate + H+ + Niacin  (cytosol)
   Genes: bpsa:BBU_1201 or haxi:HAALTHF_42550n or bpl:BURPS1106A_1037

6. alpha-ribazole 5-phosphate phosphatase, EC 3.1.3.73
   H2O + alpha-Ribazole 5'-phosphate -> alpha-Ribazole + Phosphate  (cytosol)
   Genes: tli:Tlie_0146

7. (S)-4-Amino-5-oxopentanoate 4,5-aminomutase, EC 5.4.3.8
   L-Glutamate1-semialdehyde <-> 5-Aminolevulinate  (cytosol)
   Genes: emg:BBD33_00255 or mshg:MSG_04342 or ami:Amir_3134

8. 5-Aminolevulinate hydro-lyase(adding 5-aminolevulinate and, EC 4.2.1.24
   2 5-Aminolevulinate -> Porphobilinogen + 2 H2O + H+  (cytosol)
   Genes: emg:BBD33_00470

9. (4-[2-carboxyethyl]-3-[carboxymethyl]pyrrol-2-yl)methyltransferase (hydrolysing), EC 2.5.1.61, 4.3.1.8
   H2O + 4 Porphobilinogen -> 4 NH3 + Hydroxymethylbilane  (cytosol)
   Genes: emg:BBD33_03780

10. Hydroxymethylbilane hydro-lyase(cyclizing), EC 4.2.1.75
   Hydroxymethylbilane <-> UroporphyrinogenIII + H2O  (cytosol)
   Genes: emg:BBD33_02515 or emg:BBD33_03775

11. Uroporphyrinogen Iii Decarboxylase, EC 4.1.1.37
   4 H+ + UroporphyrinogenIII -> 4 CO2 + CoproporphyrinogenIII  (cytosol)
   Genes: emg:BBD33_03770

12. Coproporphyrinogen-Iii:S-Adenosyl-L-Methionine Oxidoreductase(Decarboxylating), EC 1.3.98.3, 1.3.99.22
   CoproporphyrinogenIII + 2 S-Adenosyl-L-methionine <-> ProtoporphyrinogenIX + 2 5'-Deoxyadenosine + 2 CO2 + 2 L-Methionine  (cytosol)
   Genes: csr:Cspa_c34350 or emg:BBD33_12055 or cjt:EG359_18360

13. Uroporphyrinogen Methyltransferase, EC 2.1.1.107
   2 S-Adenosyl-L-methionine + UroporphyrinogenIII <-> Precorrin 2 + 2 S-Adenosyl-homocysteine + H+  (cytosol)
   Genes: emg:BBD33_07070

14. S-Adenosyl-L-Methionine:Cobalt-Precorrin-5B (C1)-Methyltransferase, EC 2.1.1.195
   Cobalt-precorrin 5B + S-Adenosyl-L-methionine <-> Cobalt-precorrin 6 + S-Adenosyl-homocysteine + H+  (cytosol)
   Genes: pth:PTH_0951 or fpa:FPR_29210

15. S-Adenosyl-L-methionine:precorrin-3B C17-methyltransferase, EC 2.1.1.131
   Precorrin 3B + S-Adenosyl-L-methionine <-> Precorrin 4 + S-Adenosyl-homocysteine + 2 H+  (cytosol)
   Genes: lwd:JCM16777_1766

16. precorrin-3B C17-methyltransferase, EC 2.1.1.131
   Cobalt-precorrin 3 + S-Adenosyl-L-methionine <-> Cobalt-precorrin 4 + S-Adenosyl-homocysteine + H+  (cytosol)
   Genes: lwd:JCM16777_1766

17. S-Adenosyl-L-methionine:uroporphyrin-III C-methyltransferase, EC 1.3.1.76
   NAD + Precorrin 2 <-> NADH + 2 H+ + Sirohydrochlorin  (cytosol)
   Genes: bbl:BLBBGE_281

18. Anaerobic Cobalt Chelatase, EC 4.99.1.3
   Co2+ + Sirohydrochlorin <-> Cobalt-precorrin 2 + 2 H+  (cytosol)
   Genes: kal:KALB_1452

19. Sirohydrochlorin Ferrochelatase, EC 4.99.1.4
   Sirohydrochlorin + Fe2+ <-> Siroheme + 2 H+  (cytosol)
   Genes: bbl:BLBBGE_281

20. Magnesium-protoporphyrin IX chelatase, EC 6.6.1.1
   Mg + H2O + ATP + Protoporphyrin <-> Mg-protoporphyrin IX + ADP + Phosphate + 3 H+  (cytosol)
   Genes: mka:MK0192 or sta:STHERM_c13550 or paut:Pdca_14000 or salq:SYNTR_0276

21. Ferroxidase, Iron Ii:Oxygen Oxidoreductase, EC 1.16.3.1
   O2 + 4 H+ + 4 Fe2+ <-> 4 fe3 + 2 H2O  (cytosol)
   Genes: saci:Sinac_7157 or dvn:HQ394_11640

22. RXN-10642, EC 4.1.1.37
   UroporphyrinogenI + 4 H+ -> CoproporphyrinogenI + 4 CO2  (cytosol)
   Genes: emg:BBD33_03770

Genes: emg:BBD33_06950, emg:BBD33_01310, cih:ATE47_12130, bpsa:BBU_1201, haxi:HAALTHF_42550n, bpl:BURPS1106A_1037, emg:BBD33_00255, mshg:MSG_04342, ami:Amir_3134, emg:BBD33_02515, emg:BBD33_03775, mka:MK0192, sta:STHERM_c13550, paut:Pdca_14000, salq:SYNTR_0276, emg:BBD33_00470, csr:Cspa_c34350, emg:BBD33_12055, cjt:EG359_18360, saci:Sinac_7157, dvn:HQ394_11640, emg:BBD33_03770, emg:BBD33_07070, tli:Tlie_0146, pth:PTH_0951, fpa:FPR_29210, kal:KALB_1452, emg:BBD33_03780, lwd:JCM16777_1766, bbl:BLBBGE_281

Subsystem: Porphyrin and chlorophyll metabolism